L-isoleucine biosynthesis in Scheffersomyces stipitis CBS 6054

Class: Amino-acid biosynthesis. Proteins placed by automatic annotation (unreviewed entries).

Sub-pathway: 2-oxobutanoate from L-threonine
Step 1 of 1: threonine ammonia-lyase (EC 4.3.1.19). Genes: ILV1 (PICST_83915, A3LW23)
  L-threonine = 2-oxobutanoate + NH4(+) [RHEA:22108]

Sub-pathway: L-isoleucine from 2-oxobutanoate
Step 1 of 4: acetolactate synthase (EC 2.2.1.6). Genes: ILV2 (PICST_44973, A3LUG6)
  2 pyruvate + H(+) = (2S)-2-acetolactate + CO2 [RHEA:25249]
Step 2 of 4: ketol-acid reductoisomerase (NADP(+)) (EC 1.1.1.86); ketol-acid reductoisomerase [NAD(P)(+)] (EC 1.1.1.383). Genes: ILV5 (PICST_78299, A3LUW4)
  (2R)-2,3-dihydroxy-3-methylbutanoate + NADP(+) = (2S)-2-acetolactate + NADPH + H(+) [RHEA:22068]
  (2R,3R)-2,3-dihydroxy-3-methylpentanoate + NADP(+) = (S)-2-ethyl-2-hydroxy-3-oxobutanoate + NADPH + H(+) [RHEA:13493]
Step 3 of 4: dihydroxy-acid dehydratase (EC 4.2.1.9). Genes: ILV3 (PICST_75802, A3LQP2)
  (2R,3R)-2,3-dihydroxy-3-methylpentanoate = (S)-3-methyl-2-oxopentanoate + H2O [RHEA:27694]
  (2R)-2,3-dihydroxy-3-methylbutanoate = 3-methyl-2-oxobutanoate + H2O [RHEA:24809]

Not placed at a step:
Other members. Genes: ILV6 (PICST_80460, A3GGC4)
